DTTP biosynthesis in Drechslerella stenobrocha 248

Class: Pyrimidine metabolism. Proteins placed by automatic annotation (unreviewed entries).

Member: thymidylate synthase (EC 2.1.1.45). Genes: DRE_02383 (W7HXM8)
  dUMP + (6R)-5,10-methylene-5,6,7,8-tetrahydrofolate = 7,8-dihydrofolate + dTMP [RHEA:12104]
